Organism: Vaccinium macrocarpon
Source: MapMan bin assignment (PLAZA 5.0)

Pex1-Pex6 subcomplex (2):
vmacro14983, vmacro20772

PEX1-PEX6 membrane anchor component PEX26 (1):
vmacro20762

MapMan bin: Protein translocation > peroxisome > importomer translocation system > receptor export system
Identifier: 23.4.1.5
Parent bin: Protein translocation > peroxisome > importomer translocation system
Child terms with annotated genes: Protein translocation > peroxisome > importomer translocation system > receptor export system > Pex1-Pex6 subcomplex (2); Protein translocation > peroxisome > importomer translocation system > receptor export system > PEX1-PEX6 membrane anchor component PEX26 (1)
